Organism: Glaesserella australis. Proteins placed by automatic annotation (unreviewed entries).

Sub-pathway: S-adenosyl-L-methionine from L-methionine
Step 1 of 1: methionine adenosyltransferase (EC 2.5.1.6). Genes: metK (C5N92_01170, A0A328BZB8)
  L-methionine + ATP + H2O = S-adenosyl-L-methionine + phosphate + diphosphate [RHEA:21080]

Pathway: S-adenosyl-L-methionine biosynthesis (amino-acid biosynthesis) in Glaesserella australis.
